Gut microbiome atlas model msp_1437: genome-scale metabolic model of unclassified Lachnoclostridium (metagenomic species pangenome msp_1437)
An automatically built model of a metagenomic species pangenome from the Human Gut Microbiome Atlas. It has no gene rules.

The model has 1258 reactions, 1294 metabolites and 0 genes. Metabolites by compartment: cytosol 1155, boundary 138, extracellularC 1.
The model file names no subsystems; reactions are grouped by the subsystem or pathway that their identifiers have in BiGG, VMH, KEGG or MetaCyc, so a group may be only a fragment of its pathway.

Subsystems (reactions, genes):
- Reactions with no subsystem: 359, 0
- Transport: 149, 0
- Exchange and demand reactions: 128, 0
- Purine metabolism: 53, 0
- Pyrimidine metabolism: 35, 0
- Fatty acid biosynthesis: 31, 0
- Porphyrin and chlorophyll metabolism: 25, 0
- Galactose metabolism: 19, 0
- Starch and sucrose metabolism: 18, 0
- Glycolysis / Gluconeogenesis: 17, 0
- Cysteine and methionine metabolism: 17, 0
- Aminoacyl-tRNA biosynthesis: 17, 0
- Arginine and proline metabolism: 16, 0
- Phenylalanine, tyrosine and tryptophan biosynthesis: 16, 0
- Glycine, serine and threonine metabolism: 15, 0
- Amino sugar and nucleotide sugar metabolism: 14, 0
- Pentose and glucuronate interconversions: 14, 0
- Glycerolipid metabolism: 13, 0
- Terpenoid backbone biosynthesis: 13, 0
- Nicotinate and nicotinamide metabolism: 12, 0
- Alanine, aspartate and glutamate metabolism: 12, 0
- Lysine biosynthesis: 12, 0
- Pentose phosphate pathway: 10, 0
- Pyruvate metabolism: 9, 0
- Drug metabolism - other enzymes: 9, 0
- Glyoxylate and dicarboxylate metabolism: 8, 0
- Butanoate metabolism: 8, 0
- Pantothenate and CoA biosynthesis: 7, 0
- Thiamine metabolism: 7, 0
- Fructose and mannose metabolism: 7, 0
- Valine, leucine and isoleucine biosynthesis: 7, 0
- Peptidoglycan biosynthesis: 7, 0
- Glutathione metabolism: 6, 0
- Glycerophospholipid metabolism: 6, 0
- Propanoate metabolism: 6, 0
- Folate biosynthesis: 6, 0
- Ascorbate and aldarate metabolism: 6, 0
- Vitamin B6 metabolism: 5, 0
- Streptomycin biosynthesis: 5, 0
- Citrate cycle (TCA cycle): 5, 0
- Tryptophan metabolism: 5, 0
- Chloroalkane and chloroalkene degradation: 5, 0
- Riboflavin metabolism: 4, 0
- One carbon pool by folate: 4, 0
- Valine, leucine and isoleucine degradation: 4, 0
- Primary bile acid biosynthesis: 4, 0
- Steroid hormone biosynthesis: 4, 0
- Xylene degradation: 4, 0
- Nitrogen metabolism: 3, 0
- Phenylalanine metabolism: 3, 0
- Taurine and hypotaurine metabolism: 3, 0
- D-Glutamine and D-glutamate metabolism: 3, 0
- Lysine degradation: 3, 0
- Methane metabolism: 3, 0
- Histidine metabolism: 3, 0
- Sphingolipid metabolism: 3, 0
- Selenocompound metabolism: 3, 0
- Fluorobenzoate degradation: 3, 0
- D-Alanine metabolism: 2, 0
- Synthesis and degradation of ketone bodies: 2, 0
- Benzoate degradation: 2, 0
- Carbon fixation in photosynthetic organisms: 2, 0
- Aminobenzoate degradation: 2, 0
- Tyrosine metabolism: 2, 0
- L-idonate degradation: 2, 0
- Cyanoamino acid metabolism: 2, 0
- Polyketide sugar unit biosynthesis: 2, 0
- Phenylpropanoid biosynthesis: 2, 0
- Naphthalene degradation: 2, 0
- adenosylcobalamin biosynthesis II (aerobic): 2, 0
- Fatty Acid Degradation: 2, 0
- superpathway of fatty acid biosynthesis II (plant): 2, 0
- (aminomethyl)phosphonate degradation: 1, 0
- pyruvate fermentation to acetate and lactate I: 1, 0
- superoxide radicals degradation: 1, 0
- Sulfur metabolism: 1, 0
- S-methyl-5-thio-alpha-D-ribose 1-phosphate degradation II: 1, 0
- Ubiquinone and other terpenoid-quinone biosynthesis: 1, 0
- Phosphonate and phosphinate metabolism: 1, 0
- beta-Alanine metabolism: 1, 0
- succinoglycan biosynthesis: 1, 0
- 4-hydroxyphenylacetate degradation: 1, 0
- sedoheptulose bisphosphate bypass: 1, 0
- L-lysine biosynthesis I: 1, 0
- superpathway of pentose and pentitol degradation: 1, 0
- methylglyoxal degradation VI: 1, 0
- D-Arginine and D-ornithine metabolism: 1, 0
- enterobacterial common antigen biosynthesis: 1, 0
- lactose degradation II: 1, 0
- Chlorocyclohexane and chlorobenzene degradation: 1, 0
- Lipopolysaccharide biosynthesis: 1, 0
- Limonene and pinene degradation: 1, 0
- Biosynthesis of ansamycins: 1, 0
- Biosynthesis of vancomycin group antibiotics: 1, 0
- Metabolism of xenobiotics by cytochrome P450: 1, 0
- kojibiose degradation: 1, 0
- long-chain fatty acid activation: 1, 0
- N-Glycan biosynthesis: 1, 0
- Ether lipid metabolism: 1, 0
- Glycosphingolipid biosynthesis - ganglio series: 1, 0
- Penicillin and cephalosporin biosynthesis: 1, 0
- UREA CYCLE: 1, 0
- Biosynthesis of unsaturated fatty acids: 1, 0
- superpathway of cytosolic glycolysis (plants), pyruvate dehydrogenase and TCA cycle: 1, 0
- spermine and spermidine degradation I: 1, 0
- superpathway of phospholipid biosynthesis I (bacteria): 1, 0
- ketogluconate metabolism: 1, 0
- ATP biosynthesis: 1, 0
- L-leucine degradation I: 1, 0

Biomass reaction Biomass_Bacteria: 54.613 H2O + 59.98 ATP + 0.001787 NAD + 4.5e-05 NADH + 0.000335 NADPH + 0.000112 NADP + 0.000168 CoA + 0.01128 NH3 + 0.000223 FAD + 0.000223 Pyridoxal phosphate + 0.000223 S-Adenosyl-L-methionine + 0.000279 Acetyl-CoA + 0.2557 L-Glutamate + 0.000223 Heme + 0.003008 Mn2+ + 0.5953 Glycine + 0.003008 Zn2+ + 0.4991 L-Alanine + 0.2091 GTP + 0.3334 L-Lysine + 0.2342 L-Aspartate + 0.000223 GSH + 0.00376 Sulfate + 0.2874 L-Arginine + 0.1298 CTP + 0.2557 L-Glutamine + 0.2097 L-Serine + 0.000223 TPP + 0.003008 Cu2+ + 0.1493 L-Methionine + 0.1401 UTP + 0.004512 Ca2+ + 0.05523 L-Tryptophan + 0.18 L-Phenylalanine + 0.134 L-Tyrosine + 3.1e-05 Malonyl-CoA + 9.8e-05 Succinyl-CoA + 0.08899 L-Cysteine + 0.000223 Tetrahydrofolate + 0.004512 Cl- + 0.4378 L-Leucine + 0.02481 dATP + 0.03327 Putrescine + 0.0921 L-Histidine + 0.000223 5-10-Methylenetetrahydrofolate + 0.2148 L-Proline + 0.2342 L-Asparagine + 0.003008 Co2+ + 0.4119 L-Valine + 0.2465 L-Threonine + 0.000223 10-Formyltetrahydrofolate + 0.000223 Chorismate + 0.000223 Riboflavin + 0.02561 dGTP + 0.007519 Mg + 0.006744 Spermidine + 0.2823 L-Isoleucine + 0.000223 5-Methyltetrahydrofolate + 0.02561 dCTP + 0.02481 TTP + 0.000223 Siroheme + 5.5e-05 Bactoprenyl diphosphate + 0.006767 Fe2+ + 0.006767 fe3 + 0.001345 two linked disacharide tripeptide murein units (uncrosslinked, middle of chain) + 0.000605 two disacharide linked murein units, tripeptide crosslinked tetrapeptide (A2pm->D-ala) (middle of chain) + 0.005381 two linked disacharide tetrapeptide murein units (uncrosslinked, middle of chain) + 0.005448 two disacharide linked murein units, tetrapeptide corsslinked tetrapeptide (A2pm->D-ala) (middle of chain) + 0.000673 three disacharide linked murein units (tetrapeptide crosslinked tetrapeptide (A2pm->D-ala) & tetrapeptide corsslinked tetrapeptide (A2pm->D-ala)) (middle of chain) => 59.81 ADP + 58.8062 Phosphate + 0.7498 PPi + 59.81 H+ + Biomass